Heme A biosynthesis in Sneathiella chungangensis

Class: Porphyrin-containing compound metabolism. Proteins placed by automatic annotation (unreviewed entries).

Sub-pathway: heme A from heme O
Step 1 of 1: heme a synthase (EC 1.17.99.9). Genes: ctaA (GQF03_04045, A0A845MBJ8)
  Fe(II)-heme o + 2 A + H2O = Fe(II)-heme a + 2 AH2 [RHEA:63388]
